Glutathione metabolism in Providencia rettgeri Dmel1
Subsystem of AGORA2 Providencia rettgeri Dmel1, a genome-scale metabolic model of Providencia rettgeri Dmel1, version 2.01. It holds 13 reactions and 19 genes.
Reactions are grouped by the subsystem they have in other AGORA2 strains.

1. Alanyl Aminopeptidase (Cys-Gly) (AMPTASECG), EC 3.4.11.1, 3.4.11.2, 3.4.11.23, 3.4.13.-, 3.4.13.18
   L-cysteinylglycine + H2O -> L-cysteine + Glycine  (cytoplasm)
   Genes: OOC_RS06435 or OOC_RS03665 or OOC_RS13710 or OOC_RS08075 or OOC_RS17030 or OOC_RS12295 or OOC_RS14410 or OOC_RS12295

2. Gamma-Glutamylcysteine Synthetase (GLUCYS), EC 6.3.2.2
   ATP + L-cysteine + L-glutamate -> ADP + gamma-L-Glutamyl-L-cysteine + H+ + phosphate  (cytoplasm)
   Genes: OOC_RS16945 or WP_004914045.1

3. Glutathione Synthetase (GTHS), EC 6.3.2.3
   ATP + gamma-L-Glutamyl-L-cysteine + Glycine -> ADP + Reduced glutathione + H+ + phosphate  (cytoplasm)
   Genes: OOC_RS17145

4. Glutathione: 15-HPETE oxidoreductase (GOR)
   15(S)-HPETE(1-) + 2 Reduced glutathione <-> Oxidized glutathione + H2O + (15S)-15-Hydroxy-5,8,11-cis-13-trans-eicosatetraenoate  (cytoplasm)
   Genes: WP_004911535.1

5. glutathione disulfide reductase (GTHRD), EC 1.8.1.7
   2 Reduced glutathione + NADP+ <-> Oxidized glutathione + H+ + NADPH  (cytoplasm)
   Genes: OOC_RS00375 or OOC_RS15285

6. Glutathione Peroxidase (GTHP), EC 1.11.1.9
   2 Reduced glutathione + Hydrogen peroxide -> Oxidized glutathione + 2 H2O  (cytoplasm)
   Genes: WP_004911535.1 or WP_004911535.1

7. Glutathione:poly(4-glutamyl-cysteinyl)glycine 4-glutamylcysteinyltransferase (PGCGGCT)
   (gamma-Glutamylcysteine)n-glycine + Reduced glutathione <-> [Glu(-Cys)]n+1-Gly + Glycine  (cytoplasm)
   Genes: WP_004914635.1

8. (5-L-Glutamyl)-L-Amino-Acid 5-Glutamyltransferase (Cyclizing) (r0568), EC 2.3.2.4
   gamma-L-Glutamyl-L-cysteine -> 5-oxoprolinate + L-cysteine  (cytoplasm)
   Genes: WP_004907442.1

9. 5-Oxoproline Amidohydrolase (ATP-Hydrolysing) (Ir) (OPAHir), EC 3.5.2.9
   5-oxoprolinate + ATP + 2 H2O -> ADP + L-glutamate + H+ + phosphate  (cytoplasm)
   Genes: OOC_RS15520 or WP_004913241.1

10. (5-Glutamyl)-peptide:amino-acid 5-glutamyltransferase (5GLUP5T1), EC 2.3.2.2
   L-3-Cyanoalanine + L-glutamate + H+ <-> gamma-Glutamyl-beta-cyanoalanine + H2O  (cytoplasm)
   Genes: OOC_RS18055

11. (5-Glutamyl)-peptide:amino-acid 5-glutamyltransferase (5GLUP5T2), EC 2.3.2.2
   L-3-Cyanoalanine + L-glutamate + 2 H+ -> gamma-Glutamyl-3-aminopropiononitrile + CO2 + H2O  (cytoplasm)
   Genes: OOC_RS18055

12. Gamma-glutamyltransferase (GGTA), EC 2.3.2.2
   L-cysteinylglycine + L-glutamate -> Reduced glutathione + H2O  (cytoplasm)
   Genes: OOC_RS18055

13. trypanothione:hydroperoxide oxidoreductase (TPTHOR)
   N1,N8-Bis(glutathionyl)spermidine + Hydroperoxide <-> H2O + ROH + Trypanothione disulfide  (cytoplasm)
   Genes: WP_004911370.1

Genes: OOC_RS18055, OOC_RS06435, OOC_RS03665, OOC_RS13710, OOC_RS08075, OOC_RS17030, OOC_RS12295, OOC_RS14410, OOC_RS16945, WP_004914045.1, WP_004911535.1, OOC_RS00375, OOC_RS15285, OOC_RS17145, OOC_RS15520, WP_004913241.1, WP_004914635.1, WP_004911370.1, WP_004907442.1